Gluconeogenesis in Rhizobium mesoamericanum STM3625

Class: Carbohydrate biosynthesis. Proteins placed by automatic annotation (unreviewed entries).

Member: glucose-6-phosphate isomerase (EC 5.3.1.9). Genes: pgi (BN77_1351, K0PJZ4)
  alpha-D-glucose 6-phosphate = beta-D-fructose 6-phosphate [RHEA:11816]
Member: triose-phosphate isomerase (EC 5.3.1.1). Genes: tpiA (BN77_2879, K0PWN8)
  D-glyceraldehyde 3-phosphate = dihydroxyacetone phosphate [RHEA:18585]
Member: phosphoenolpyruvate carboxykinase (ATP) (EC 4.1.1.49). Genes: pck (BN77_0864, K0PVR5)
  oxaloacetate + ATP = phosphoenolpyruvate + ADP + CO2 [RHEA:18617]
Member: pyruvate carboxylase (EC 6.4.1.1). Genes: pyc (BN77_0718, K0Q4E0)
  hydrogencarbonate + pyruvate + ATP = oxaloacetate + ADP + phosphate + H(+) [RHEA:20844]
